Target: MAP1LC3B
Organism: Homo sapiens
Evidence: text mining, prediction, high-throughput screens or automatic expansion of pathway diagrams; not curated as such by hand
Identifier: Q9GZQ8
Protein name: Microtubule-associated protein 1 light chain 3 beta

Text-mined or predicted regulation:
- ATF3 (Cyclic AMP-dependent transcription factor ATF-3) induces transcription of MAP1LC3B [ExTRI; PMID 22905241]
- CEBPB (CCAAT/enhancer-binding protein beta) induces transcription of MAP1LC3B [ENCODE-proximal, ExTRI; PMID 22905241]
- STAT1 (Signal transducer and activator of transcription 1-alpha/beta) induces transcription of MAP1LC3B [GEREDB, PAZAR, DoRothEA confidence D; PMID 21099673]
- Transcription factors without a cited paper, each regulates transcription of MAP1LC3B: ARID2, ATF7, BHLHE40, BRF2, CEBPD, CREB3, CREB3L1, CTCFL, CUX1, CXXC4, E2F6, ELK1, ELK4, ETV4, FOXK1, FOXP2, HINFP, HOXB7, KLF13, MBD1, MNT, MYCN, NFYA, SIX5, SOX9, SREBF2, STAT2, TEAD2, TGIF2, USF2, VDR, ZBTB33, ZFX, ZHX1, ZHX2, ZNF175, ZNF274, ZNF592 [ReMap, DoRothEA confidence D]; CEBPA, CTCF, ETS1, FOS, HNF4A, MITF [PAZAR, DoRothEA confidence D]; EGR1 [PAZAR, ReMap, DoRothEA confidence B]; ELF1 [ARACNe-GTEx, ENCODE-proximal, ReMap, DoRothEA confidence C]; EP300, FOXA2, NR3C1, RXRA, SP1, TAF1, TCF4 [ENCODE-proximal]; FOXA1, TFAP2C [ENCODE-proximal, PAZAR, DoRothEA confidence D]; HBP1, MXI1 [ARACNe-GTEx, ReMap, DoRothEA confidence C]; NRF1, SREBF1, TBP, YY1 [ENCODE-proximal, ReMap, DoRothEA confidence D]